# Inositol phosphate metabolism - Paenibacillus lautus
KEGG pathway plw00562
Organism: Paenibacillus lautus (Prokaryotes > Bacteria > Bacilli > Paenibacillus)
The steps and any description are KEGG's general ones. This genome's genes are matched to them by orthology.
Class: Metabolism > Carbohydrate metabolism

## Reactions
1D-myo-Inositol 3-phosphate => myo-Inositol. 1D-myo-Inositol 3-phosphate + H2O <=> myo-Inositol + Orthophosphate (R01187, EC 3.1.3.25). Catalysed by myo-inositol-1(or 4)-monophosphatase: D5F53_25245.
Inositol 1-phosphate => myo-Inositol. Inositol 1-phosphate + H2O <=> myo-Inositol + Orthophosphate (R01185, EC 3.1.3.25). Catalysed by myo-inositol-1(or 4)-monophosphatase: D5F53_25245.
myo-Inositol <=> 2,4,6/3,5-Pentahydroxycyclohexanone. myo-Inositol + NAD+ <=> 2,4,6/3,5-Pentahydroxycyclohexanone + NADH + H+ (R01183, EC 1.1.1.18). Catalysed by myo-inositol 2-dehydrogenase / D-chiro-inositol 1-dehydrogenase: D5F53_08775, iolG (D5F53_11860).
2,4,6/3,5-Pentahydroxycyclohexanone <=> 3D-3,5/4-Trihydroxycyclohexane-1,2-dione. 2,4,6/3,5-Pentahydroxycyclohexanone <=> 3D-3,5/4-Trihydroxycyclohexane-1,2-dione + H2O (R02782, EC 4.2.1.44). Catalysed by inosose dehydratase: iolE (D5F53_11845).
3D-3,5/4-Trihydroxycyclohexane-1,2-dione => 5-Deoxy-D-glucuronate. 3D-3,5/4-Trihydroxycyclohexane-1,2-dione + H2O <=> 5-Deoxy-D-glucuronate (R08603, EC 3.7.1.22). Catalysed by 3D-(3,5/4)-trihydroxycyclohexane-1,2-dione acylhydrolase (decyclizing): iolD (D5F53_11840).
5-Deoxy-D-glucuronate <=> 2-Deoxy-5-keto-D-gluconic acid (R08503, EC 5.3.1.30). Catalysed by 5-deoxy-glucuronate isomerase: iolB (D5F53_11865).
2-Deoxy-5-keto-D-gluconic acid => 2-Deoxy-5-keto-D-gluconic acid 6-phosphate. 2-Deoxy-5-keto-D-gluconic acid + ATP <=> 2-Deoxy-5-keto-D-gluconic acid 6-phosphate + ADP (R05661, EC 2.7.1.92). Catalysed by 5-dehydro-2-deoxygluconokinase: iolC (D5F53_11850).
3-Oxopropanoate => Acetyl-CoA. 3-Oxopropanoate + CoA + NAD+ <=> Acetyl-CoA + CO2 + NADH + H+ (R00705, EC 1.2.1.18, 1.2.1.27). Catalysed by malonate-semialdehyde dehydrogenase (acetylating) / methylmalonate-semialdehyde dehydrogenase: D5F53_11855.
3-Oxopropanoate => Acetyl-CoA. 3-Oxopropanoate + CoA + NADP+ <=> Acetyl-CoA + CO2 + NADPH + H+ (R00706, EC 1.2.1.18). Catalysed by malonate-semialdehyde dehydrogenase (acetylating) / methylmalonate-semialdehyde dehydrogenase: D5F53_11855.
Glycerone phosphate => D-Glyceraldehyde 3-phosphate. D-Glyceraldehyde 3-phosphate <=> Glycerone phosphate (R01015, EC 5.3.1.1). Catalysed by triosephosphate isomerase (TIM): D5F53_28570.
myo-Inositol 4-phosphate => myo-Inositol. myo-Inositol 4-phosphate + H2O <=> myo-Inositol + Orthophosphate (R01186, EC 3.1.3.25). Catalysed by myo-inositol-1(or 4)-monophosphatase: D5F53_25245.
1D-chiro-Inositol <=> 1-Keto-D-chiro-inositol. 1D-chiro-Inositol + NAD+ <=> 1-Keto-D-chiro-inositol + NADH + H+ (R09951, EC 1.1.1.369). Catalysed by myo-inositol 2-dehydrogenase / D-chiro-inositol 1-dehydrogenase: D5F53_08775, iolG.
scyllo-Inositol <=> 2,4,6/3,5-Pentahydroxycyclohexanone. scyllo-Inositol + NADP+ <=> 2,4,6/3,5-Pentahydroxycyclohexanone + NADPH + H+ (R09954, EC 1.1.1.-). Catalysed by scyllo-inositol 2-dehydrogenase (NADP+): D5F53_23315.
